Oxidative Phosphorylation in Yersinia pestis CO92
Subsystem of EMBL GEMs Yersinia pestis CO92, a genome-scale metabolic model of Yersinia pestis CO92. It holds 33 reactions and 55 genes.
The model file names no subsystems; reactions are grouped by the subsystem or pathway that their identifiers have in BiGG, VMH, KEGG or MetaCyc, so a group may be only a fragment of its pathway.

- ADP [cytosol] + Phosphate [cytosol] + 4 H+ [periplasm] => ATP [cytosol] + 3 H+ [cytosol] + H2O [cytosol]. ATP synthase (four protons for one ATP) (periplasm) (EC 3.6.3.14), encoded by (YP_002348971.1 and YP_002348972.1 and YP_002348973.1 and YP_002348974.1 and YP_002348975.1 and YP_002348976.1 and YP_002348977.1 and YP_002348978.1) or (YP_002348971.1 and YP_002348972.1 and YP_002348973.1 and YP_002348974.1 and YP_002348975.1 and YP_002348976.1 and YP_002348977.1 and YP_002348978.1 and YP_002348979.1).
- ATP [cytosol] + H2O [cytosol] + Calcium [extracellular space] => ADP [cytosol] + Calcium [cytosol] + H+ [cytosol] + Phosphate [cytosol]. Calcium transport via ABC system (EC 3.6.3.8), encoded by YP_002345523.1.
- 2 H+ [cytosol] + 0.5 O2 [cytosol] + Ubiquinol-8 [cytosol] => H2O [cytosol] + Ubiquinone-8 [cytosol] + 2 H+ [periplasm]. Cytochrome oxidase bd (ubiquinol-8: 2 protons) (periplasm), encoded by YP_002346160.1 and YP_002346161.1.
- 4 H+ [cytosol] + 0.5 O2 [cytosol] + Ubiquinol-8 [cytosol] => H2O [cytosol] + Ubiquinone-8 [cytosol] + 4 H+ [periplasm]. Cytochrome oxidase bo3 (ubiquinol-8: 4 protons) (periplasm), encoded by YP_002348069.1 and YP_002348070.1 and YP_002348071.1 and YP_002348072.1.
- Formate [cytosol] + 3 H+ [cytosol] + Ubiquinone-8 [cytosol] => CO2 [cytosol] + Ubiquinol-8 [cytosol] + 2 H+ [extracellular space]. Formate dehydrogenase (quinone-8: 2 protons) (EC 1.2.2.1), encoded by YP_002345422.1.
- 2 H+ [cytosol] + Ubiquinone-8 [cytosol] + Formate [periplasm] => Ubiquinol-8 [cytosol] + CO2 [periplasm] + H+ [periplasm]. Formate dehydrogenase (quinone-8) (periplasm), encoded by YP_002348915.1 and YP_002348916.1.
- Glycerol 3-phosphate + Ubiquinone-8 => Dihydroxyacetone phosphate + Ubiquinol-8 in the cytosol. Glycerol-3-phosphate dehydrogenase (ubiquinone-8), encoded by YP_002348808.1 or (YP_002348702.1 and YP_002348703.1).
- D-Lactate + Ubiquinone-8 => Pyruvate + Ubiquinol-8 in the cytosol. D-lactate dehydrogenase, encoded by YP_002346215.1.
- H2O + Pyruvate + Ubiquinone-8 => Acetate + CO2 + Ubiquinol-8 in the cytosol. Pyruvate oxidase, encoded by YP_002346381.1.
- L-Lactate + Ubiquinone-8 => Pyruvate + Ubiquinol-8 in the cytosol. L-Lactate dehydrogenase (ubiquinone) (EC 1.1.2.3), encoded by YP_002346582.1.
- 4 H+ [cytosol] + Nicotinamide adenine dinucleotide - reduced [cytosol] + Ubiquinone-8 [cytosol] => Nicotinamide adenine dinucleotide [cytosol] + Ubiquinol-8 [cytosol] + 3 H+ [periplasm]. NADH dehydrogenase (ubiquinone-8 & 3 protons) (periplasm) (EC 1.6.5.3), encoded by YP_002347504.1 and YP_002347505.1 and YP_002347506.1 and YP_002347507.1 and YP_002347508.1 and YP_002347509.1 and YP_002347510.1 and YP_002347511.1 and YP_002347512.1 and YP_002347513.1 and YP_002347514.1 and YP_002347515.1 and YP_002347516.1.
- H+ + Nicotinamide adenine dinucleotide - reduced + Ubiquinone-8 => Nicotinamide adenine dinucleotide + Ubiquinol-8 in the cytosol. NADH dehydrogenase (ubiquinone-8 ), encoded by YP_002346628.1.
- H+ + Nicotinamide adenine dinucleotide phosphate - reduced + Ubiquinone-8 => Nicotinamide adenine dinucleotide phosphate + Ubiquinol-8 in the cytosol. NADPH Quinone Reductase (Ubiquinone-8), encoded by YP_002345399.1 or YP_002345738.1.
- Nicotinamide adenine dinucleotide + Nicotinamide adenine dinucleotide phosphate - reduced => Nicotinamide adenine dinucleotide - reduced + Nicotinamide adenine dinucleotide phosphate in the cytosol. NAD transhydrogenase (EC 1.6.1.3), encoded by YP_002348789.1 or (YP_002347269.1 and YP_002347270.1).
- 5 H+ + 3 Nicotinamide adenine dinucleotide - reduced + Nitrite => 2 H2O + 3 Nicotinamide adenine dinucleotide + Ammonium in the cytosol. Nitrite Reductase (NADH) (EC 1.7.1.4), encoded by YP_002345246.1 and YP_002345247.1.
- H+ + Nicotinamide adenine dinucleotide phosphate - reduced + Ubiquinone => Nicotinamide adenine dinucleotide phosphate + Ubiquinol in the cytosol. QRr, encoded by YP_002346663.1.
- Ubiquinone-8 + Succinate => Fumarate + Ubiquinol-8 in the cytosol. Succinate dehydrogenase (irreversible), encoded by YP_002346152.1 and YP_002346153.1 and YP_002346154.1 and YP_002346155.1.
- Nicotinamide adenine dinucleotide - reduced [cytosol] + Nicotinamide adenine dinucleotide phosphate [cytosol] + 2 H+ [periplasm] => 2 H+ [cytosol] + Nicotinamide adenine dinucleotide [cytosol] + Nicotinamide adenine dinucleotide phosphate - reduced [cytosol]. NAD(P) transhydrogenase (periplasm) (EC 1.6.1.1), encoded by YP_002347269.1 and YP_002347270.1.
- H+ + Nicotinamide adenine dinucleotide phosphate - reduced + Oxidized thioredoxin => Nicotinamide adenine dinucleotide phosphate + Reduced thioredoxin in the cytosol. Thioredoxin reductase (NADPH) (EC 1.8.1.9), encoded by YP_002348170.1 or (YP_002346397.1 and YP_002348746.1).
- 2 H+ [cytosol] + Menaquinol 8 [cytosol] + 0.5 O2 [cytosol] => H2O [cytosol] + Menaquinone 8 [cytosol] + 2 H+ [periplasm]. Cytochrome oxidase bd (menaquinol-8: 2 protons) (periplasm), encoded by YP_002346160.1 and YP_002346161.1.
- 2 H+ [cytosol] + Menaquinone 8 [cytosol] + Formate [periplasm] => Menaquinol 8 [cytosol] + CO2 [periplasm] + H+ [periplasm]. Formate Dehydrogenase (menaquinone-8) (periplasm), encoded by YP_002348915.1 and YP_002348916.1.
- Menaquinol 8 [cytosol] + Dimethyl sulfoxide [periplasm] => Menaquinone 8 [cytosol] + Dimethyl sulfide [periplasm] + H2O [periplasm]. Dimethyl sulfoxide reductase (Menaquinol 8) (periplasm), no gene assigned.
- Glycerol 3-phosphate + Menaquinone 8 => Dihydroxyacetone phosphate + Menaquinol 8 in the cytosol. Glycerol-3-phosphate dehydrogenase (menaquinone-8), encoded by YP_002348702.1 and YP_002348703.1.
- Menaquinol 8 [cytosol] + H+ [periplasm] + Trimethylamine N-oxide [periplasm] => Menaquinone 8 [cytosol] + H2O [periplasm] + Trimethylamine [periplasm]. Trimethylamine N-oxide reductase (menaquinol 8) (periplasm), no gene assigned.
- L-Lactate + Menaquinone 8 => Menaquinol 8 + Pyruvate in the cytosol. L-Lactate dehydrogenase (menaquinone) (EC 1.1.2.3), encoded by YP_002346582.1.
- H+ + Menaquinone 8 + Nicotinamide adenine dinucleotide - reduced => Menaquinol 8 + Nicotinamide adenine dinucleotide in the cytosol. NADH dehydrogenase (menaquinone-8 & 0 protons), encoded by YP_002346628.1 or YP_002346851.1.
- 4 H+ [cytosol] + Menaquinone 8 [cytosol] + Nicotinamide adenine dinucleotide - reduced [cytosol] => Menaquinol 8 [cytosol] + Nicotinamide adenine dinucleotide [cytosol] + 3 H+ [periplasm]. NADH dehydrogenase (menaquinone-8 & 3 protons) (periplasm) (EC 1.6.5.3), encoded by YP_002347504.1 and YP_002347505.1 and YP_002347506.1 and YP_002347507.1 and YP_002347508.1 and YP_002347509.1 and YP_002347510.1 and YP_002347511.1 and YP_002347512.1 and YP_002347513.1 and YP_002347514.1 and YP_002347515.1 and YP_002347516.1.
- H+ + Menaquinone 8 + Nicotinamide adenine dinucleotide phosphate - reduced => Menaquinol 8 + Nicotinamide adenine dinucleotide phosphate in the cytosol. NADPH Quinone Reductase (Menaquinone-8), encoded by YP_002345738.1 or YP_002346851.1.
- 2-Demethylmenaquinone 8 + Glycerol 3-phosphate => 2-Demethylmenaquinol 8 + Dihydroxyacetone phosphate in the cytosol. Glycerol-3-phosphate dehydrogenase (demethylmenaquinone-8) (EC 1.1.99.5), encoded by YP_002348702.1 and YP_002348703.1.
- 2-Demethylmenaquinol 8 [cytosol] + Tetrathionate [periplasm] => 2-Demethylmenaquinone 8 [cytosol] + 2 H+ [periplasm] + 2 Thiosulfate [periplasm]. Tetrathionate Dehydrogenase Demethylmenaquinol 8 periplasm, no gene assigned.
- 2-Demethylmenaquinone 8 [cytosol] + 4 H+ [cytosol] + Nicotinamide adenine dinucleotide - reduced [cytosol] => 2-Demethylmenaquinol 8 [cytosol] + Nicotinamide adenine dinucleotide [cytosol] + 3 H+ [periplasm]. NADH dehydrogenase (demethylmenaquinone-8 & 3 protons) (periplasm) (EC 1.6.5.3), encoded by YP_002347504.1 and YP_002347505.1 and YP_002347506.1 and YP_002347507.1 and YP_002347508.1 and YP_002347509.1 and YP_002347510.1 and YP_002347511.1 and YP_002347512.1 and YP_002347513.1 and YP_002347514.1 and YP_002347515.1 and YP_002347516.1.
- 2-Demethylmenaquinone 8 + H+ + Nicotinamide adenine dinucleotide - reduced => 2-Demethylmenaquinol 8 + Nicotinamide adenine dinucleotide in the cytosol. NADH dehydrogenase (demethylmenaquinone-8 & 0 protons), encoded by YP_002346628.1.
- 2-Demethylmenaquinone 8 + H+ + Nicotinamide adenine dinucleotide phosphate - reduced => 2-Demethylmenaquinol 8 + Nicotinamide adenine dinucleotide phosphate in the cytosol. NADPH Quinone Reductase (2-Demethylmenaquinone-8), encoded by YP_002345738.1.

Genes: YP_002348971.1, YP_002348972.1, YP_002348973.1, YP_002348974.1, YP_002348975.1, YP_002348976.1, YP_002348977.1, YP_002348978.1, YP_002348979.1, YP_002345523.1, YP_002346160.1, YP_002346161.1, YP_002348069.1, YP_002348070.1, YP_002348071.1, YP_002348072.1, YP_002345422.1, YP_002348915.1, YP_002348916.1, YP_002348808.1, YP_002348702.1, YP_002348703.1, YP_002346215.1, YP_002346582.1, YP_002346628.1, YP_002346851.1, YP_002347504.1, YP_002347505.1, YP_002347506.1, YP_002347507.1, YP_002347508.1, YP_002347509.1, YP_002347510.1, YP_002347511.1, YP_002347512.1, YP_002347513.1, YP_002347514.1, YP_002347515.1, YP_002347516.1, YP_002345399.1, YP_002345738.1, YP_002348789.1, YP_002347269.1, YP_002347270.1, YP_002345246.1, YP_002345247.1, YP_002346381.1, YP_002346663.1, YP_002346152.1, YP_002346153.1, YP_002346154.1, YP_002346155.1, YP_002348170.1, YP_002346397.1, YP_002348746.1